Ethanolamine degradation in Granulicella arctica

Class: Amine and polyamine degradation. Proteins placed by automatic annotation (unreviewed entries).

Member: ethanolamine ammonia-lyase (EC 4.3.1.7). Genes: eutB (HDF17_002354, A0A7Y9TH04), eutC (HDF17_002355, A0A7Y9THM2)
  ethanolamine = acetaldehyde + NH4(+) [RHEA:15313]
